Pathway: Inositol phosphate metabolism - Lacticaseibacillus rhamnosus GG
KEGG pathway lrh00562
Organism: Lacticaseibacillus rhamnosus GG (Prokaryotes > Bacteria > Bacilli > Lacticaseibacillus)
Derived from the reference map by orthology, which does not show that the pathway is active here.
Class: Metabolism > Carbohydrate metabolism

[Reactions]
  1D-myo-Inositol 3-phosphate => myo-Inositol. 1D-myo-Inositol 3-phosphate + H2O <=> myo-Inositol + Orthophosphate (R01187, EC 3.1.3.25). Catalysed by myo-inositol-1(or 4)-monophosphatase: suhB (LGG_01326).
  Inositol 1-phosphate => myo-Inositol. Inositol 1-phosphate + H2O <=> myo-Inositol + Orthophosphate (R01185, EC 3.1.3.25). Catalysed by myo-inositol-1(or 4)-monophosphatase: suhB.
  myo-Inositol <=> 2,4,6/3,5-Pentahydroxycyclohexanone. myo-Inositol + NAD+ <=> 2,4,6/3,5-Pentahydroxycyclohexanone + NADH + H+ (R01183, EC 1.1.1.18). Catalysed by myo-inositol 2-dehydrogenase / D-chiro-inositol 1-dehydrogenase: iolG1 (LGG_00266), iolG2 (LGG_00267).
  2,4,6/3,5-Pentahydroxycyclohexanone <=> 3D-3,5/4-Trihydroxycyclohexane-1,2-dione. 2,4,6/3,5-Pentahydroxycyclohexanone <=> 3D-3,5/4-Trihydroxycyclohexane-1,2-dione + H2O (R02782, EC 4.2.1.44). Catalysed by inosose dehydratase: iolE (LGG_00268).
  3D-3,5/4-Trihydroxycyclohexane-1,2-dione => 5-Deoxy-D-glucuronate. 3D-3,5/4-Trihydroxycyclohexane-1,2-dione + H2O <=> 5-Deoxy-D-glucuronate (R08603, EC 3.7.1.22). Catalysed by 3D-(3,5/4)-trihydroxycyclohexane-1,2-dione acylhydrolase (decyclizing): iolD (LGG_00265).
  5-Deoxy-D-glucuronate <=> 2-Deoxy-5-keto-D-gluconic acid (R08503, EC 5.3.1.30). Catalysed by 5-deoxy-glucuronate isomerase: iolB (LGG_00263).
  2-Deoxy-5-keto-D-gluconic acid => 2-Deoxy-5-keto-D-gluconic acid 6-phosphate. 2-Deoxy-5-keto-D-gluconic acid + ATP <=> 2-Deoxy-5-keto-D-gluconic acid 6-phosphate + ADP (R05661, EC 2.7.1.92). Catalysed by 5-dehydro-2-deoxygluconokinase: iolC (LGG_00264).
  2-Deoxy-5-keto-D-gluconic acid 6-phosphate => Glycerone phosphate + 3-Oxopropanoate. 2-Deoxy-5-keto-D-gluconic acid 6-phosphate <=> 3-Oxopropanoate + Glycerone phosphate (R05378, EC 4.1.2.29). Catalysed by 6-phospho-5-dehydro-2-deoxy-D-gluconate aldolase: iolJ (LGG_00269).
  3-Oxopropanoate => Acetyl-CoA. 3-Oxopropanoate + CoA + NAD+ <=> Acetyl-CoA + CO2 + NADH + H+ (R00705, EC 1.2.1.18, 1.2.1.27). Catalysed by malonate-semialdehyde dehydrogenase (acetylating) / methylmalonate-semialdehyde dehydrogenase: iolA (LGG_00262).
  3-Oxopropanoate => Acetyl-CoA. 3-Oxopropanoate + CoA + NADP+ <=> Acetyl-CoA + CO2 + NADPH + H+ (R00706, EC 1.2.1.18). Catalysed by malonate-semialdehyde dehydrogenase (acetylating) / methylmalonate-semialdehyde dehydrogenase: iolA.
  Glycerone phosphate => D-Glyceraldehyde 3-phosphate. D-Glyceraldehyde 3-phosphate <=> Glycerone phosphate (R01015, EC 5.3.1.1). Catalysed by triosephosphate isomerase (TIM): tpiA (LGG_00935).
  myo-Inositol 4-phosphate => myo-Inositol. myo-Inositol 4-phosphate + H2O <=> myo-Inositol + Orthophosphate (R01186, EC 3.1.3.25). Catalysed by myo-inositol-1(or 4)-monophosphatase: suhB.
  1D-chiro-Inositol <=> 1-Keto-D-chiro-inositol. 1D-chiro-Inositol + NAD+ <=> 1-Keto-D-chiro-inositol + NADH + H+ (R09951, EC 1.1.1.369). Catalysed by myo-inositol 2-dehydrogenase / D-chiro-inositol 1-dehydrogenase: iolG1, iolG2.
  1-Keto-D-chiro-inositol <=> 2,4,6/3,5-Pentahydroxycyclohexanone (R09952, EC 5.3.99.11). Catalysed by 2-keto-myo-inositol isomerase: iolI (LGG_00271).
